DTDP-L-rhamnose biosynthesis in Faecalitalea cylindroides

Class: Carbohydrate biosynthesis. Proteins placed by automatic annotation (unreviewed entries).

Member: dTDP-4-dehydrorhamnose 3,5-epimerase (EC 5.1.3.13). Genes: B5F14_07730 (A0A1Y4LQQ9)
  dTDP-4-dehydro-6-deoxy-alpha-D-glucose = dTDP-4-dehydro-beta-L-rhamnose [RHEA:16969]
Other members. Genes: B5F14_07750 (A0A1Y4LXA0), B5F14_03040 (A0A1Y4M3P7)
